Peptidyl-diphthamide biosynthesis in Toxocara canis

Class: Protein modification. Proteins placed by automatic annotation (unreviewed entries).

Member: diphthine--ammonia ligase (EC 6.3.1.14). Genes: dph6 (Tcan_17298, A0A0B2V604), A0A183US82
  diphthine-[translation elongation factor 2] + NH4(+) + ATP = diphthamide-[translation elongation factor 2] + AMP + diphosphate + H(+) [RHEA:19753]
Member: 2-(3-amino-3-carboxypropyl)histidine synthase (EC 2.5.1.108). Genes: dph-1 (Tcan_07733, A0A0B2UV02), A0A183UVU2
  L-histidyl-[translation elongation factor 2] + S-adenosyl-L-methionine = 2-[(3S)-amino-3-carboxypropyl]-L-histidyl-[translation elongation factor 2] + S-methyl-5'-thioadenosine + H(+) [RHEA:36783]
Member: diphthine methyl ester synthase (EC 2.1.1.314). Genes: A0A183UZ11
  2-[(3S)-amino-3-carboxypropyl]-L-histidyl-[translation elongation factor 2] + 4 S-adenosyl-L-methionine = diphthine methyl ester-[translation elongation factor 2] + 4 S-adenosyl-L-homocysteine + 3 H(+) [RHEA:42652]
Other members. Genes: dph-2 (Tcan_09134, A0A0B2UUY1), A0A183USS9
